Target: Fgb
Organism: Rattus norvegicus (translated from human by orthology)
Evidence: text mining, prediction, high-throughput screens or automatic expansion of pathway diagrams; not curated as such by hand
Identifier: P14480
Protein name: Fibrinogen beta chain

Text-mined or predicted regulation:
- Ncoa2 induces transcription of Fgb [GEREDB; PMID 11418615]
- Nr5a2 (Nuclear receptor subfamily 5 group A member 2) represses transcription of Fgb [GEREDB; PMID 16943422]
- Transcription factors without a cited paper, each regulates transcription of Fgb: A0A0G2JSI8, Ppara [RegNetwork, TRED, DoRothEA confidence D]; A6K7B1, Foxa1 [ENCODE-proximal]; Ep300, Yy1 [ENCODE-distal]; Hhex [ReMap, DoRothEA confidence D]